Pathway: Pyruvate metabolism - Hoylesella saccharolytica JCM 17484
KEGG pathway hsac00620
Organism: Hoylesella saccharolytica JCM 17484 (Prokaryotes > Bacteria > Bacteroidota > Bacteroidales)
Projected from a reference pathway through KEGG orthologs, so not all of it need apply to this organism.
Only part of this genome's gene assignments is listed here.
Class: Metabolism > Carbohydrate metabolism

[Reactions]
- Phosphoenolpyruvate => Pyruvate. ATP + Pyruvate <=> ADP + Phosphoenolpyruvate (R00200, EC 2.7.1.40). Catalysed by pyruvate kinase: pyk (JCM17484A_20160).
- Phosphoenolpyruvate => Pyruvate. Nucleoside triphosphate + Pyruvate <=> NDP + Phosphoenolpyruvate (R02320, EC 2.7.1.40). Catalysed by pyruvate kinase: pyk.
